L-arabinan degradation in Edaphosphingomonas fennica

Class: Glycan metabolism. Proteins placed by automatic annotation (unreviewed entries).

Other members. Genes: CV103_20620 (A0A2T4HLM1)
